Organism: Cellulomonas cellasea DSM 20118. Proteins placed by automatic annotation (unreviewed entries).

Sub-pathway: (S)-dihydroorotate from bicarbonate
Step 1 of 3: carbamoyl-phosphate synthase (glutamine-hydrolyzing) (EC 6.3.5.5); glutaminase (EC 3.5.1.2). Genes: carA (Q760_10700, A0A0A0BC29)
  hydrogencarbonate + L-glutamine + 2 ATP + H2O = carbamoyl phosphate + L-glutamate + 2 ADP + phosphate + 2 H(+) [RHEA:18633]
  L-glutamine + H2O = L-glutamate + NH4(+) [RHEA:15889]
Step 1 of 3: carbamoyl-phosphate synthase (glutamine-hydrolyzing) (EC 6.3.5.5); carbamoyl-phosphate synthase (ammonia) (EC 6.3.4.16). Genes: carB (Q760_10695, A0A0A0B7Q4)
  hydrogencarbonate + L-glutamine + 2 ATP + H2O = carbamoyl phosphate + L-glutamate + 2 ADP + phosphate + 2 H(+) [RHEA:18633]
  hydrogencarbonate + NH4(+) + 2 ATP = carbamoyl phosphate + 2 ADP + phosphate + 2 H(+) [RHEA:18029]
Step 2 of 3: aspartate carbamoyltransferase (EC 2.1.3.2). Genes: pyrB (Q760_10715, A0A0A0BAM3)
  carbamoyl phosphate + L-aspartate = N-carbamoyl-L-aspartate + phosphate + H(+) [RHEA:20013]
Step 3 of 3: dihydroorotase (EC 3.5.2.3). Genes: pyrC (Q760_10710, A0A0A0B9L7)
  (S)-dihydroorotate + H2O = N-carbamoyl-L-aspartate + H(+) [RHEA:24296]

Sub-pathway: orotate from (S)-dihydroorotate (quinone route)
Step 1 of 1: dihydroorotate dehydrogenase (quinone) (EC 1.3.5.2). Genes: pyrD (Q760_01215, A0A0A0B5K5)
  (S)-dihydroorotate + a quinone = orotate + a quinol [RHEA:30187]

Sub-pathway: UMP from orotate
Step 1 of 2: orotate phosphoribosyltransferase (EC 2.4.2.10). Genes: pyrE (Q760_01070, A0A0A0B5L6)
  orotidine 5'-phosphate + diphosphate = orotate + 5-phospho-alpha-D-ribose 1-diphosphate [RHEA:10380]
Step 2 of 2: orotidine-5'-phosphate decarboxylase (EC 4.1.1.23). Genes: pyrF (Q760_10690, A0A0A0BAL8)
  orotidine 5'-phosphate + H(+) = UMP + CO2 [RHEA:11596]

Pathway: UMP biosynthesis via de novo pathway (pyrimidine metabolism) in Cellulomonas cellasea DSM 20118.
